A KEGG organism pathway
Organism: Sceloporus undulatus (fence lizard) (Eukaryotes > Animals > Reptiles > Squamata)
Projected from a reference pathway through KEGG orthologs, so not all of it need apply to this organism.

Reaction sequence 1
1) UDP => dUDP. dUDP + Thioredoxin disulfide + H2O <=> Thioredoxin + UDP (R02018, EC 1.17.4.1). Catalysed by ribonucleoside-diphosphate reductase subunit M1: RRM1 (121926978); ribonucleoside-diphosphate reductase subunit M2: RRM2 (121927931), RRM2B (121928160).
2) dUDP <=> dUTP. ATP + dUDP <=> ADP + dUTP (R02331, EC 2.7.4.6). Catalysed by nucleoside-diphosphate kinase: 121922737, NME1 (121922738), 121934784, NME3 (121914210), 121925237, NME4 (121914795), 121932283; adenylate/nucleoside-diphosphate kinase: AK9 (121923621).
3) dUTP => dUMP. dUTP + H2O <=> dUMP + Diphosphate (R02100, EC 3.6.1.23). Catalysed by dUTP diphosphatase: DUT (121934516).
4) dUMP => dTMP. dUMP + 5,10-Methylenetetrahydrofolate <=> Dihydrofolate + dTMP (R02101, EC 2.1.1.45). Catalysed by thymidylate synthase: 121917285, 121917333.
5) dTMP => dTDP. ATP + dTMP <=> ADP + dTDP (R02094, EC 2.7.4.9). Catalysed by dTMP kinase: DTYMK (121925760).
6) dTDP <=> dTTP. ATP + dTDP <=> ADP + dTTP (R02093, EC 2.7.4.6). Catalysed by nucleoside-diphosphate kinase: 121922737, NME1, 121934784, NME3, 121925237, NME4, 121932283; adenylate/nucleoside-diphosphate kinase: AK9.

Reaction sequence 2
1) UMP <=> UDP. ATP + UMP <=> ADP + UDP (R00158, EC 2.7.4.14). Catalysed by UMP-CMP kinase: CMPK1 (121929494).
2) UDP <=> UTP. ATP + UDP <=> ADP + UTP (R00156, EC 2.7.4.6). Catalysed by nucleoside-diphosphate kinase: 121922737, NME1, 121934784, NME3, 121925237, NME4, 121932283; adenylate/nucleoside-diphosphate kinase: AK9.
3) UTP => CTP. ATP + UTP + Ammonia <=> ADP + Orthophosphate + CTP (R00571, EC 6.3.4.2). Catalysed by CTP synthase: 121916177, CTPS2 (121925158). Alternatively: ATP + UTP + L-Glutamine + H2O <=> ADP + Orthophosphate + CTP + L-Glutamate (R00573, EC 6.3.4.2). Catalysed by CTP synthase: 121916177, CTPS2.
4) CTP <=> CDP. ATP + CDP <=> ADP + CTP (R00570, EC 2.7.4.6). Catalysed by nucleoside-diphosphate kinase: 121922737, NME1, 121934784, NME3, 121925237, NME4, 121932283; adenylate/nucleoside-diphosphate kinase: AK9.

Reaction sequence 3
1) ADP => dADP. dADP + Thioredoxin disulfide + H2O <=> Thioredoxin + ADP (R02017, EC 1.17.4.1). Catalysed by ribonucleoside-diphosphate reductase subunit M1: RRM1; ribonucleoside-diphosphate reductase subunit M2: RRM2, RRM2B.
2) dADP => dATP. ATP + dADP <=> ADP + dATP (R01137, EC 2.7.4.6). Catalysed by nucleoside-diphosphate kinase: 121922737, NME1, 121934784, NME3, 121925237, NME4, 121932283; adenylate/nucleoside-diphosphate kinase: AK9.
3) New starting compound: GDP => dGDP. dGDP + Thioredoxin disulfide + H2O <=> GDP + Thioredoxin (R02019, EC 1.17.4.1). Catalysed by ribonucleoside-diphosphate reductase subunit M1: RRM1; ribonucleoside-diphosphate reductase subunit M2: RRM2, RRM2B.
4) dGDP => dGTP. ATP + dGDP <=> ADP + dGTP (R01857, EC 2.7.4.6). Catalysed by nucleoside-diphosphate kinase: 121922737, NME1, 121934784, NME3, 121925237, NME4, 121932283; adenylate/nucleoside-diphosphate kinase: AK9.
5) New starting compound: CDP => dCDP. dCDP + Thioredoxin disulfide + H2O <=> Thioredoxin + CDP (R02024, EC 1.17.4.1). Catalysed by ribonucleoside-diphosphate reductase subunit M1: RRM1; ribonucleoside-diphosphate reductase subunit M2: RRM2, RRM2B.
6) dCDP <=> dCTP. ATP + dCDP <=> ADP + dCTP (R02326, EC 2.7.4.6). Catalysed by nucleoside-diphosphate kinase: 121922737, NME1, 121934784, NME3, 121925237, NME4, 121932283; adenylate/nucleoside-diphosphate kinase: AK9.
7) New starting compound: UDP => dUDP. Reaction R02018 (RRM1, RRM2, RRM2B), as in step 1 of reaction sequence 1.
8) dUDP <=> dUTP. Reaction R02331 (121922737, NME1, 121934784, NME3, 121925237, NME4, 121932283, AK9), as in step 2 of reaction sequence 1.

Reaction sequence 4
1) L-Glutamine => Carbamoyl phosphate. 2 ATP + L-Glutamine + HCO3- + H2O <=> 2 ADP + Orthophosphate + L-Glutamate + Carbamoyl phosphate (R00575, EC 6.3.5.5). Catalysed by carbamoyl-phosphate synthase / aspartate carbamoyltransferase / dihydroorotase: CAD (121931149).
2) Carbamoyl phosphate => N-Carbamoyl-L-aspartate. Carbamoyl phosphate + L-Aspartate <=> Orthophosphate + N-Carbamoyl-L-aspartate (R01397, EC 2.1.3.2). Catalysed by carbamoyl-phosphate synthase / aspartate carbamoyltransferase / dihydroorotase: CAD.
3) N-Carbamoyl-L-aspartate <=> (S)-Dihydroorotate. (S)-Dihydroorotate + H2O <=> N-Carbamoyl-L-aspartate (R01993, EC 3.5.2.3). Catalysed by carbamoyl-phosphate synthase / aspartate carbamoyltransferase / dihydroorotase: CAD.
4) (S)-Dihydroorotate <=> Orotate. (S)-Dihydroorotate + Quinone <=> Orotate + Hydroquinone (R01868, EC 1.3.5.2). Catalysed by dihydroorotate dehydrogenase: DHODH (121914248).
5) Orotate + 5-Phospho-alpha-D-ribose 1-diphosphate <=> Orotidine 5'-phosphate. Orotidine 5'-phosphate + Diphosphate <=> Orotate + 5-Phospho-alpha-D-ribose 1-diphosphate (R01870, EC 2.4.2.10). Catalysed by uridine monophosphate synthetase: UMPS (121919467).
6) Orotidine 5'-phosphate => UMP. Orotidine 5'-phosphate <=> UMP + CO2 (R00965, EC 4.1.1.23). Catalysed by uridine monophosphate synthetase: UMPS.

Reaction sequence 5 (genes listed for only part of it)
1) Uracil <=> 5,6-Dihydrouracil. Reaction R00978 or R00977. No gene is listed for this step.
2) 5,6-Dihydrouracil <=> 3-Ureidopropionate. 5,6-Dihydrouracil + H2O <=> 3-Ureidopropionate (R02269, EC 3.5.2.2). Catalysed by dihydropyrimidinase: DPYS (121928377).
3) 3-Ureidopropionate => beta-Alanine. 3-Ureidopropionate + H2O <=> beta-Alanine + CO2 + Ammonia (R00905, EC 3.5.1.6). Catalysed by beta-ureidopropionase: UPB1 (121936350).
4) New starting compound: Thymine <=> (R)-5,6-Dihydrothymine. Reaction R01415 or R11026. No gene is listed for this step.
5) (R)-5,6-Dihydrothymine <=> (R)-3-Ureidoisobutyrate. (R)-5,6-Dihydrothymine + H2O <=> (R)-3-Ureidoisobutyrate (R03055, EC 3.5.2.2). Catalysed by dihydropyrimidinase: DPYS.
6) (R)-3-Ureidoisobutyrate => (R)-3-Amino-2-methylpropanoate. (R)-3-Ureidoisobutyrate + H2O <=> (R)-3-Amino-2-methylpropanoate + CO2 + Ammonia (R04666, EC 3.5.1.6). Catalysed by beta-ureidopropionase: UPB1.

Further reactions
* UMP => Uridine. UMP + H2O <=> Uridine + Orthophosphate (R00963, EC 3.1.3.5). Catalysed by 5'-nucleotidase: NT5C1A (121916291), 121919950, NT5C (121920751), NT5M (121914865), NT5C2 (121926179), 121936994, NT5DC4 (121932681); 5'-nucleotidase: 121917351, 121917454.
* Uridine => UMP. ATP + Uridine <=> ADP + UMP (R00964, EC 2.7.1.48). Catalysed by uridine kinase: UCKL1 (121928125), UCK2 (121929231), 121919936, UCK1 (121937042).
* Uracil <=> Pseudouridine 5'-phosphate. Uracil + D-Ribose 5-phosphate <=> Pseudouridine 5'-phosphate + H2O (R01055, EC 4.2.1.70). Catalysed by pseudouridylate synthase / pseudouridine kinase: 121930550.
* Uridine => UMP. UTP + Uridine <=> UDP + UMP (R00967). Catalysed by uridine kinase: UCKL1, UCK2, 121919936, UCK1.
* Uridine => UMP. GTP + Uridine <=> GDP + UMP (R00968, EC 2.7.1.48). Catalysed by uridine kinase: UCKL1, UCK2, 121919936, UCK1.
* Uridine => UMP. ITP + Uridine <=> IDP + UMP (R00970). Catalysed by uridine kinase: UCKL1, UCK2, 121919936, UCK1.
* Uridine <=> Uracil. Uridine + Orthophosphate <=> Uracil + alpha-D-Ribose 1-phosphate (R01876, EC 2.4.2.3). Catalysed by uridine phosphorylase: UPP2 (121933928).
* Uridine => UMP. dGTP + Uridine <=> dGDP + UMP (R01880). Catalysed by uridine kinase: UCKL1, UCK2, 121919936, UCK1.
* Uridine => UMP. dTTP + Uridine <=> dTDP + UMP (R02097). Catalysed by uridine kinase: UCKL1, UCK2, 121919936, UCK1.
* Uridine => UMP. dCTP + Uridine <=> dCDP + UMP (R02327). Catalysed by uridine kinase: UCKL1, UCK2, 121919936, UCK1.
* Uridine => UMP. dUTP + Uridine <=> dUDP + UMP (R02332). Catalysed by uridine kinase: UCKL1, UCK2, 121919936, UCK1.
* UDP => UMP. UDP + H2O <=> UMP + Orthophosphate (R00155, EC 3.6.1.5, 3.6.1.6). Catalysed by apyrase: ENTPD3 (121935261), ENTPD8 (121936619), ENTPD1 (121926680); ectonucleoside triphosphate diphosphohydrolase 5/6: ENTPD5 (121919229), 121935147, 121921217; soluble calcium-activated nucleotidase 1: CANT1 (121922789); ectonucleoside triphosphate diphosphohydrolase 4: ENTPD4 (121935050).
* dUMP => dUDP. ATP + dUMP <=> ADP + dUDP (R02098, EC 2.7.4.9). Catalysed by dTMP kinase: DTYMK.
* dUMP => Deoxyuridine. dUMP + H2O <=> Deoxyuridine + Orthophosphate (R02102, EC 3.1.3.5, 3.1.3.89). Catalysed by 5'-nucleotidase: NT5C1A, 121919950, NT5C, NT5M, NT5C2, 121936994, NT5DC4; 5'-deoxynucleotidase: HDDC2 (121919602); 5'-nucleotidase: 121917351, 121917454.
* Deoxyuridine => dUMP. ATP + Deoxyuridine <=> ADP + dUMP (R02099, EC 2.7.1.21). Catalysed by thymidine kinase: TK1 (121922794), TK2 (121914281).
* Deoxyuridine <=> Uracil. Deoxyuridine + Orthophosphate <=> Uracil + 2-Deoxy-D-ribose 1-phosphate (R02484, EC 2.4.2.3, 2.4.2.4). Catalysed by uridine phosphorylase: UPP2; thymidine phosphorylase: TYMP (121931851).
* dTMP => Thymidine. dTMP + H2O <=> Thymidine + Orthophosphate (R01569, EC 3.1.3.5, 3.1.3.89). Catalysed by 5'-nucleotidase: NT5C1A, 121919950, NT5C, NT5M, NT5C2, 121936994, NT5DC4; 5'-deoxynucleotidase: HDDC2; 5'-nucleotidase: 121917351, 121917454.
* Thymidine => dTMP. ATP + Thymidine <=> ADP + dTMP (R01567, EC 2.7.1.21). Catalysed by thymidine kinase: TK1, TK2.
* Thymidine <=> Thymine + 2-Deoxy-D-ribose 1-phosphate. Thymidine + Orthophosphate <=> Thymine + 2-Deoxy-D-ribose 1-phosphate (R01570, EC 2.4.2.4). Catalysed by thymidine phosphorylase: TYMP.
* dTDP => dTMP. dTDP + H2O <=> dTMP + Orthophosphate (R02092, EC 3.6.1.5). Catalysed by apyrase: ENTPD3, ENTPD8, ENTPD1.
* dTTP => dTDP. dTTP + H2O <=> dTDP + Orthophosphate (R02095, EC 3.6.1.5). Catalysed by apyrase: ENTPD3, ENTPD8, ENTPD1.
* dTTP => dTMP. dTTP + H2O <=> dTMP + Diphosphate (R11323, EC 3.6.1.9, 3.6.1.-). Catalysed by ectonucleotide pyrophosphatase/phosphodiesterase family member 1/3: ENPP1 (121920197), ENPP3 (121920206); putative bifunctional nucleoside triphosphate pyrophosphatase / methyltransferase: ASMTL (121926421).
* UTP => UDP. UTP + H2O <=> UDP + Orthophosphate (R00159, EC 3.6.1.5). Catalysed by apyrase: ENTPD3, ENTPD8, ENTPD1.
* UTP => UMP. UTP + H2O <=> UMP + Diphosphate (R00662, EC 3.6.1.9, 3.6.1.-). Catalysed by ectonucleotide pyrophosphatase/phosphodiesterase family member 1/3: ENPP1, ENPP3; putative bifunctional nucleoside triphosphate pyrophosphatase / methyltransferase: ASMTL.
* CTP => CMP. CTP + H2O <=> CMP + Diphosphate (R00515, EC 3.6.1.9, 3.6.1.-). Catalysed by ectonucleotide pyrophosphatase/phosphodiesterase family member 1/3: ENPP1, ENPP3; putative bifunctional nucleoside triphosphate pyrophosphatase / methyltransferase: ASMTL.
* Cytidine => CMP. ATP + Cytidine <=> ADP + CMP (R00513, EC 2.7.1.48). Catalysed by uridine kinase: UCKL1, UCK2, 121919936, UCK1.
* CMP => Cytidine. CMP + H2O <=> Cytidine + Orthophosphate (R00511, EC 3.1.3.5, 3.1.3.91). Catalysed by 5'-nucleotidase: NT5C1A, 121919950, NT5C, NT5M, NT5C2, 121936994, NT5DC4; 5'-nucleotidase: 121917351, 121917454; 7-methylguanosine nucleotidase: NT5C3A (121934150), NT5C3B (121934348).
* Cytidine => CMP. UTP + Cytidine <=> UDP + CMP (R00516). Catalysed by uridine kinase: UCKL1, UCK2, 121919936, UCK1.
* CMP <=> CDP. ATP + CMP <=> ADP + CDP (R00512, EC 2.7.4.14). Catalysed by UMP-CMP kinase: CMPK1.
* CDP => CMP. CDP + H2O <=> CMP + Orthophosphate (R00514, EC 3.6.1.5). Catalysed by apyrase: ENTPD3, ENTPD8, ENTPD1.
* dCTP => dCMP. dCTP + H2O <=> dCMP + Diphosphate (R01668, EC 3.6.1.12). Catalysed by dCTP diphosphatase: DCTPP1 (121932764).
* dCMP => dUMP. dCMP + H2O <=> dUMP + Ammonia (R01663, EC 3.5.4.12). Catalysed by dCMP deaminase: DCTD (121932270).
* dCMP => Deoxycytidine. dCMP + H2O <=> Deoxycytidine + Orthophosphate (R01664, EC 3.1.3.5, 3.1.3.89). Catalysed by 5'-nucleotidase: NT5C1A, 121919950, NT5C, NT5M, NT5C2, 121936994, NT5DC4; 5'-deoxynucleotidase: HDDC2; 5'-nucleotidase: 121917351, 121917454.
* Deoxycytidine => dCMP. ATP + Deoxycytidine <=> ADP + dCMP (R01666, EC 2.7.1.74). Catalysed by deoxycitidine/deoxyadenosine/deoxyguanosine kinase: 121920929, DCK (121932116).
* dCMP <=> dCDP. ATP + dCMP <=> ADP + dCDP (R01665, EC 2.7.4.14). Catalysed by UMP-CMP kinase: CMPK1.
* 2'-Deoxy-5-hydroxymethylcytidine-5'-diphosphate => 2'-Deoxy-5-hydroxymethylcytidine-5'-triphosphate. 2'-Deoxy-5-hydroxymethylcytidine-5'-diphosphate + ATP <=> 2'-Deoxy-5-hydroxymethylcytidine-5'-triphosphate + ADP (R00139, EC 2.7.4.6). Catalysed by nucleoside-diphosphate kinase: 121922737, NME1, 121934784, NME3, 121925237, NME4, 121932283.
* Deoxycytidine => Deoxyuridine. Deoxycytidine + H2O <=> Deoxyuridine + Ammonia (R02485, EC 3.5.4.5). Catalysed by cytidine deaminase: CDA (121936897).
* Cytidine => CMP. GTP + Cytidine <=> GDP + CMP (R00517, EC 2.7.1.48). Catalysed by uridine kinase: UCKL1, UCK2, 121919936, UCK1.
* Cytidine => CMP. dATP + Cytidine <=> dADP + CMP (R01548). Catalysed by uridine kinase: UCKL1, UCK2, 121919936, UCK1.
* Cytidine => Uridine. Cytidine + H2O <=> Uridine + Ammonia (R01878, EC 3.5.4.5). Catalysed by cytidine deaminase: CDA.
* Cytidine => CMP. dGTP + Cytidine <=> dGDP + CMP (R02091). Catalysed by uridine kinase: UCKL1, UCK2, 121919936, UCK1.
* Cytidine => CMP. dCTP + Cytidine <=> dCDP + CMP (R02371). Catalysed by uridine kinase: UCKL1, UCK2, 121919936, UCK1.
* Cytidine => CMP. dUTP + Cytidine <=> dUDP + CMP (R02372). Catalysed by uridine kinase: UCKL1, UCK2, 121919936, UCK1.
* CTP => CDP. CTP + H2O <=> CDP + Orthophosphate (R00569, EC 3.6.1.5). Catalysed by apyrase: ENTPD3, ENTPD8, ENTPD1.
* P1,P4-Bis(5'-uridyl) tetraphosphate => UTP. P1,P4-Bis(5'-uridyl) tetraphosphate + H2O <=> UTP + UMP (R00969, EC 3.6.1.17). Catalysed by bis(5'-nucleosidyl)-tetraphosphatase: NUDT2 (121924178).
* Pseudouridine => Pseudouridine 5'-phosphate. ATP + Pseudouridine <=> ADP + Pseudouridine 5'-phosphate (R03315, EC 2.7.1.83). Catalysed by pseudouridylate synthase / pseudouridine kinase: 121930550.

Compounds on the reference map, across all species
UDP; DNA; RNA; CMP; CTP; L-Glutamine; UTP; Urea; beta-Alanine; UMP; Uracil; CDP; 5-Phospho-alpha-D-ribose 1-diphosphate; Carbamoyl phosphate; Thymine; Thymidine; 3-Oxopropanoate; dCMP; Orotate; Uridine; (S)-Dihydroorotate; dTDP; dTMP; dUMP; Cytosine; Malonate; 5,6-Dihydrouracil; N-Carbamoyl-L-aspartate; dCTP; dTTP; dUTP; Cytidine; Deoxyuridine; 2-Deoxy-D-ribose 1-phosphate; dCDP; Barbiturate; Deoxycytidine; 3',5'-Cyclic CMP; 3-Hydroxypropanoate; Orotidine 5'-phosphate; Pseudouridine 5'-phosphate; (R)-3-Amino-2-methylpropanoate; dUDP; 3'-UMP; Carbamate; Pseudouridine; Methylmalonate; 2',3'-Cyclic CMP; 2',3'-Cyclic UMP; 5-Methylcytosine; 3-Ureidopropionate; 5-Hydroxymethyldeoxycytidylate; 5-Methylbarbiturate; 3'-CMP; P1,P4-Bis(5'-uridyl) tetraphosphate; 2'-Deoxy-5-hydroxymethylcytidine-5'-diphosphate; 2'-Deoxy-5-hydroxymethylcytidine-5'-triphosphate; 3-Oxo-3-ureidopropanoate; (Z)-3-Ureidoacrylate peracid; (Z)-3-Peroxyaminoacrylate; Aminoacrylate; Ureidoacrylate; 3-Oxo-3-ureidoisobutyrate; (R)-5,6-Dihydrothymine; (R)-3-Ureidoisobutyrate; 3',5'-Cyclic UMP

The pathway described above: Pyrimidine metabolism - Sceloporus undulatus (fence lizard)
KEGG pathway sund00240
Class: Metabolism > Nucleotide metabolism

Modules complete in this genome
* Pyrimidine ribonucleotide biosynthesis, UMP => UDP/UTP,CDP/CTP (M00052)
* Deoxyribonucleotide biosynthesis, ADP/GDP/CDP/UDP => dATP/dGTP/dCTP/dUTP (M00053)
* Pyrimidine deoxyribonucleotide biosynthesis, UDP => dTTP (M00938)

Related pathways
* Pentose phosphate pathway; Arginine biosynthesis; Alanine, aspartate and glutamate metabolism; Valine, leucine and isoleucine degradation; beta-Alanine metabolism
